L-serine biosynthesis in Paenibacillus spiritus

Class: Amino-acid biosynthesis. Proteins placed by automatic annotation (unreviewed entries).

Sub-pathway: L-serine from 3-phospho-D-glycerate
Step 1 of 3: phosphoglycerate dehydrogenase (EC 1.1.1.95); 2-oxoglutarate reductase (EC 1.1.1.399). Genes: F4V43_01540 (A0A5J5GG58)
  (2R)-3-phosphoglycerate + NAD(+) = 3-phosphooxypyruvate + NADH + H(+) [RHEA:12641]
  (R)-2-hydroxyglutarate + NAD(+) = 2-oxoglutarate + NADH + H(+) [RHEA:49612]
Step 2 of 3: phosphoserine transaminase (EC 2.6.1.52). Genes: serC (F4V43_15020, A0A5J5FZA2)
  O-phospho-L-serine + 2-oxoglutarate = 3-phosphooxypyruvate + L-glutamate [RHEA:14329]
  4-(phosphooxy)-L-threonine + 2-oxoglutarate = (R)-3-hydroxy-2-oxo-4-phosphooxybutanoate + L-glutamate [RHEA:16573]
